Pyridoxal 5'-phosphate biosynthesis in Agromyces protaetiae

Class: Cofactor biosynthesis. Proteins placed by automatic annotation (unreviewed entries).

Member: pyridoxal 5'-phosphate synthase (glutamine hydrolyzing) (EC 4.3.3.6). Genes: pdxS (ET445_11625, A0A4P6FDA1)
  aldehydo-D-ribose 5-phosphate + D-glyceraldehyde 3-phosphate + L-glutamine = pyridoxal 5'-phosphate + L-glutamate + phosphate + 3 H2O + H(+) [RHEA:31507]
Member: pyridoxal 5'-phosphate synthase (glutamine hydrolyzing) (EC 4.3.3.6); glutaminase (EC 3.5.1.2). Genes: pdxT (ET445_11630, A0A4P6FDE1)
  aldehydo-D-ribose 5-phosphate + D-glyceraldehyde 3-phosphate + L-glutamine = pyridoxal 5'-phosphate + L-glutamate + phosphate + 3 H2O + H(+) [RHEA:31507]
  L-glutamine + H2O = L-glutamate + NH4(+) [RHEA:15889]
